A KEGG organism pathway
Organism: Flavivirga abyssicola (Prokaryotes > Bacteria > Bacteroidota > Flavivirga)
Projected from a reference pathway through KEGG orthologs, so not all of it need apply to this organism.

[Reactions]
alpha-Aminopropiononitrile => Alanine. alpha-Aminopropiononitrile + 2 H2O <=> Alanine + Ammonia (R03542, EC 3.5.5.1). Catalysed by nitrilase: Q4Q34_10710.
gamma-Amino-gamma-cyanobutanoate => Glutamate. gamma-Amino-gamma-cyanobutanoate + 2 H2O <=> Glutamate + Ammonia (R01887, EC 3.5.5.1). Catalysed by nitrilase: Q4Q34_10710.
L-Asparagine => L-Aspartate. L-Asparagine + H2O <=> L-Aspartate + Ammonia (R00485, EC 3.5.1.1). Catalysed by L-asparaginase: Q4Q34_09375; L-asparaginase / beta-aspartyl-peptidase: Q4Q34_08325.
3-Cyano-L-alanine => gamma-Glutamyl-beta-cyanoalanine. 3-Cyano-L-alanine + L-Glutamate <=> gamma-Glutamyl-beta-cyanoalanine + H2O (R03970, EC 2.3.2.2). Catalysed by gamma-glutamyltranspeptidase / glutathione hydrolase: ggt (Q4Q34_16390).
3-Aminopropiononitrile => gamma-Glutamyl-beta-aminopropiononitrile. 3-Aminopropiononitrile + L-Glutamate <=> gamma-Glutamyl-beta-aminopropiononitrile + H2O (R03971, EC 2.3.2.2). Catalysed by gamma-glutamyltranspeptidase / glutathione hydrolase: ggt.
Dhurrin => (S)-4-Hydroxymandelonitrile. Dhurrin + H2O <=> (S)-4-Hydroxymandelonitrile + beta-D-Glucose (R10035, EC 3.2.1.21). Catalysed by beta-glucosidase: Q4Q34_01865, Q4Q34_03855, bglX (Q4Q34_04490), Q4Q34_10490, Q4Q34_10570, Q4Q34_18235, Q4Q34_18240.
Glycine <=> L-Serine. 5,10-Methylenetetrahydrofolate + Glycine + H2O <=> Tetrahydrofolate + L-Serine (R00945, EC 2.1.2.1). Catalysed by glycine hydroxymethyltransferase: glyA (Q4Q34_18385).
Prunasin => Mandelonitrile. Prunasin + H2O <=> Mandelonitrile + D-Glucose (R02558, EC 3.2.1.21). Catalysed by beta-glucosidase: Q4Q34_01865, Q4Q34_03855, bglX, Q4Q34_10490, Q4Q34_10570, Q4Q34_18235, Q4Q34_18240.
Amygdalin => Prunasin. Prunasin + D-Glucose <=> Amygdalin + H2O (R02985, EC 3.2.1.21). Catalysed by beta-glucosidase: Q4Q34_01865, Q4Q34_03855, bglX, Q4Q34_10490, Q4Q34_10570, Q4Q34_18235, Q4Q34_18240.
Lotaustralin => (2R)-2-Hydroxy-2-methylbutanenitrile. Lotaustralin + H2O <=> (2R)-2-Hydroxy-2-methylbutanenitrile + beta-D-Glucose (R10039, EC 3.2.1.21). Catalysed by beta-glucosidase: Q4Q34_01865, Q4Q34_03855, bglX, Q4Q34_10490, Q4Q34_10570, Q4Q34_18235, Q4Q34_18240.
Linamarin => Acetone cyanohydrin. Linamarin + H2O <=> Acetone cyanohydrin + beta-D-Glucose (R10040, EC 3.2.1.21). Catalysed by beta-glucosidase: Q4Q34_01865, Q4Q34_03855, bglX, Q4Q34_10490, Q4Q34_10570, Q4Q34_18235, Q4Q34_18240.

[Compounds on the reference map, across all species]
Ammonia; Glycine; L-Aspartate; L-Serine; L-Phenylalanine; L-Tyrosine; L-Cysteine; L-Asparagine; L-Valine; Glutamate; L-Isoleucine; Formamide; Mandelonitrile; Prunasin; Hydrogen cyanide; Alanine; Linamarin; 3-Cyano-L-alanine; Acetone cyanohydrin; N-Hydroxy-L-tyrosine; (E)-2-Methylpropanal oxime; (S)-4-Hydroxymandelonitrile; (E)-4-Hydroxyphenylacetaldoxime; Dhurrin; 3-Aminopropiononitrile; gamma-Glutamyl-beta-cyanoalanine; alpha-Aminopropiononitrile; gamma-Amino-gamma-cyanobutanoate; gamma-Glutamyl-beta-aminopropiononitrile; Amygdalin; Lotaustralin; N,N-Dihydroxy-L-tyrosine; Phenylacetonitrile; (Z)-Phenylacetaldehyde oxime; (2R)-2-Hydroxy-2-methylbutanenitrile; (E)-2-Methylbutanal oxime; N-Hydroxy-L-phenylalanine; (E)-Phenylacetaldoxime; N,N-Dihydroxy-L-phenylalanine; N-Hydroxy-L-isoleucine; N,N-Dihydroxy-L-isoleucine; (Z)-2-Methylbutanal oxime; N-Hydroxy-L-valine; N,N-Dihydroxy-L-valine; (Z)-2-Methylpropanal oxime

The pathway described above: Cyanoamino acid metabolism - Flavivirga abyssicola
KEGG pathway fay00460
Class: Metabolism > Metabolism of other amino acids

[Related pathways]
Alanine, aspartate and glutamate metabolism; Glycine, serine and threonine metabolism; Cysteine and methionine metabolism; Valine, leucine and isoleucine biosynthesis; Tyrosine metabolism; Phenylalanine metabolism; beta-Alanine metabolism; Selenocompound metabolism; D-Amino acid metabolism; Glutathione metabolism; Nitrogen metabolism
